MapMan bin: Protein homeostasis > proteolysis > metallopeptidase activities > aminopeptidase activities > M20-class IAA-amino acid hydrolase
Species: Fragaria vesca
Database: MapMan bin assignment (PLAZA 5.0)
Identifier: 19.4.5.6.6
Parent bin: Protein homeostasis > proteolysis > metallopeptidase activities > aminopeptidase activities

Genes assigned to this bin (15):
- FvH4_1g06730
- FvH4_2g27160
- FvH4_3g32806
- FvH4_4g02410
- FvH4_4g35100
- FvH4_5g25220
- FvH4_5g30160
- FvH4_5g32340
- FvH4_6g19670
- FvH4_6g19690
- FvH4_6g19700
- FvH4_6g19710
- FvH4_6g30440
- FvH4_6g32830
- FvH4_7g33061
